Protein modification > phosphorylation > protein kinase (BUB)
Brachypodium distachyon, MapMan bin assignment (PLAZA 5.0)

Identifier: 18.4.8
Parent bin: Protein modification > phosphorylation

Genes assigned to this bin (1):
- LOC100829169 (mitotic checkpoint serine/threonine-protein kinase BUB1)
